Coenzyme metabolism > phylloquinone biosynthesis > 1,4-dihydroxy-2-naphthoyl-CoA synthase (MenB/DHNS)
Manihot esculenta, MapMan bin assignment (MapMan store resource 540)

Identifier: 7.14.5
Parent bin: Coenzyme metabolism > phylloquinone biosynthesis

Genes assigned to this bin (1):
- LOC110629336 (1,4-dihydroxy-2-naphthoyl-CoA synthase, peroxisomal)
